EMBL GEMs Paenibacillus durus DSM 1735: Pyrimidine catabolism
Organism: Paenibacillus durus DSM 1735
3 reactions and 2 genes.
The model file names no subsystems; reactions are grouped by the subsystem or pathway that their identifiers have in BiGG, VMH, KEGG or MetaCyc, so a group may be only a fragment of its pathway.

- 5,6-dihydrouracil + H2O → H+ + N-Carbamoyl-beta-alanine in the cytosol. Dihydropyrimidinase (5,6-dihydrouracil) (EC 3.5.2.2), no gene assigned.
- 2 H+ + H2O + N-Carbamoyl-beta-alanine → Beta-Alanine + CO2 + Ammonium in the cytosol. B-ureidopropionase (EC 3.5.1.6), encoded by WP_042204737.1.
- 5,6-dihydrouracil + NADP+ ⇌ H+ + NADPH + Uracil in the cytosol. Dihydrouracil dehydrogenase (NADP) (EC 1.3.1.2), encoded by WP_042208669.1.